# Pyrimidine metabolism - Shouchella hunanensis
KEGG pathway shua00240
Organism: Shouchella hunanensis (Prokaryotes > Bacteria > Bacilli > Shouchella)
Genes are placed on KEGG's reference pathway by orthology. The organism may not use every step.
Class: Metabolism > Nucleotide metabolism

## Pyrimidine degradation, uracil => beta-alanine, thymine => 3-aminoisobutanoate (module M00046, complete in this genome)
1. Uracil <=> 5,6-Dihydrouracil. 5,6-Dihydrouracil + NAD+ <=> Uracil + NADH + H+ (R00977, EC 1.3.1.1). Catalysed by dihydropyrimidine dehydrogenase (NAD+) subunit PreT: PQ477_18180; dihydropyrimidine dehydrogenase (NAD+) subunit PreA: preA (PQ477_18175).
2. 5,6-Dihydrouracil <=> 3-Ureidopropionate. 5,6-Dihydrouracil + H2O <=> 3-Ureidopropionate (R02269, EC 3.5.2.2). Catalysed by dihydropyrimidinase: hydA (PQ477_18170).
3. 3-Ureidopropionate => beta-Alanine. 3-Ureidopropionate + H2O <=> beta-Alanine + CO2 + Ammonia (R00905, EC 3.5.1.6). Catalysed by beta-ureidopropionase / N-carbamoyl-L-amino-acid hydrolase: PQ477_10035, PQ477_18160.
4. New starting compound: Thymine <=> (R)-5,6-Dihydrothymine. (R)-5,6-Dihydrothymine + NAD+ <=> Thymine + NADH + H+ (R11026, EC 1.3.1.1). Catalysed by dihydropyrimidine dehydrogenase (NAD+) subunit PreT: PQ477_18180; dihydropyrimidine dehydrogenase (NAD+) subunit PreA: preA.
5. (R)-5,6-Dihydrothymine <=> (R)-3-Ureidoisobutyrate. (R)-5,6-Dihydrothymine + H2O <=> (R)-3-Ureidoisobutyrate (R03055, EC 3.5.2.2). Catalysed by dihydropyrimidinase: hydA.
6. (R)-3-Ureidoisobutyrate => (R)-3-Amino-2-methylpropanoate. (R)-3-Ureidoisobutyrate + H2O <=> (R)-3-Amino-2-methylpropanoate + CO2 + Ammonia (R04666, EC 3.5.1.6). Catalysed by beta-ureidopropionase / N-carbamoyl-L-amino-acid hydrolase: PQ477_10035, PQ477_18160.

## Pyrimidine ribonucleotide biosynthesis, UMP => UDP/UTP,CDP/CTP (module M00052, complete in this genome)
1. UMP <=> UDP. ATP + UMP <=> ADP + UDP (R00158, EC 2.7.4.22). Catalysed by uridylate kinase: pyrH (PQ477_20005).
2. UDP <=> UTP. ATP + UDP <=> ADP + UTP (R00156, EC 2.7.4.6). Catalysed by nucleoside-diphosphate kinase: ndk (PQ477_19035).
3. UTP => CTP. ATP + UTP + Ammonia <=> ADP + Orthophosphate + CTP (R00571, EC 6.3.4.2). Catalysed by CTP synthase: PQ477_06370. Alternatively: ATP + UTP + L-Glutamine + H2O <=> ADP + Orthophosphate + CTP + L-Glutamate (R00573, EC 6.3.4.2). Catalysed by CTP synthase: PQ477_06370.
4. CTP <=> CDP. ATP + CDP <=> ADP + CTP (R00570, EC 2.7.4.6). Catalysed by nucleoside-diphosphate kinase: ndk.

## Deoxyribonucleotide biosynthesis, ADP/GDP/CDP/UDP => dATP/dGTP/dCTP/dUTP (module M00053, complete in this genome)
1. ADP => dADP. dADP + Thioredoxin disulfide + H2O <=> Thioredoxin + ADP (R02017, EC 1.17.4.1). Catalysed by ribonucleoside-diphosphate reductase alpha chain: nrdE (PQ477_03080); ribonucleoside-diphosphate reductase beta chain: nrdF (PQ477_03085).
2. dADP => dATP. ATP + dADP <=> ADP + dATP (R01137, EC 2.7.4.6). Catalysed by nucleoside-diphosphate kinase: ndk.
3. New starting compound: GDP => dGDP. dGDP + Thioredoxin disulfide + H2O <=> GDP + Thioredoxin (R02019, EC 1.17.4.1). Catalysed by ribonucleoside-diphosphate reductase alpha chain: nrdE; ribonucleoside-diphosphate reductase beta chain: nrdF.
4. dGDP => dGTP. ATP + dGDP <=> ADP + dGTP (R01857, EC 2.7.4.6). Catalysed by nucleoside-diphosphate kinase: ndk.
5. New starting compound: CDP => dCDP. dCDP + Thioredoxin disulfide + H2O <=> Thioredoxin + CDP (R02024, EC 1.17.4.1). Catalysed by ribonucleoside-diphosphate reductase alpha chain: nrdE; ribonucleoside-diphosphate reductase beta chain: nrdF.
6. dCDP <=> dCTP. ATP + dCDP <=> ADP + dCTP (R02326, EC 2.7.4.6). Catalysed by nucleoside-diphosphate kinase: ndk.
7. New starting compound: UDP => dUDP. dUDP + Thioredoxin disulfide + H2O <=> Thioredoxin + UDP (R02018, EC 1.17.4.1). Catalysed by ribonucleoside-diphosphate reductase alpha chain: nrdE; ribonucleoside-diphosphate reductase beta chain: nrdF.
8. dUDP <=> dUTP. ATP + dUDP <=> ADP + dUTP (R02331, EC 2.7.4.6). Catalysed by nucleoside-diphosphate kinase: ndk.

## De novo pyrimidine biosynthesis, glutamine (+ PRPP) => UMP (module M00051, partly present)
1. L-Glutamine => Carbamoyl phosphate. 2 ATP + L-Glutamine + HCO3- + H2O <=> 2 ADP + Orthophosphate + L-Glutamate + Carbamoyl phosphate (R00575, EC 6.3.5.5). Catalysed by carbamoyl-phosphate synthase large subunit: PQ477_00795, carB (PQ477_20470); carbamoyl-phosphate synthase small subunit: PQ477_00800, PQ477_20475.
2. Carbamoyl phosphate => N-Carbamoyl-L-aspartate. Carbamoyl phosphate + L-Aspartate <=> Orthophosphate + N-Carbamoyl-L-aspartate (R01397, EC 2.1.3.2). Catalysed by aspartate carbamoyltransferase catalytic subunit: PQ477_20485.
3. N-Carbamoyl-L-aspartate <=> (S)-Dihydroorotate. (S)-Dihydroorotate + H2O <=> N-Carbamoyl-L-aspartate (R01993, EC 3.5.2.3). Catalysed by dihydroorotase: PQ477_18070, PQ477_20480.
4. (S)-Dihydroorotate <=> Orotate. (S)-Dihydroorotate + NAD+ <=> Orotate + H+ + NADH (R01869, EC 1.3.1.14). Catalysed by dihydroorotate dehydrogenase electron transfer subunit: PQ477_20465; dihydroorotate dehydrogenase (NAD+) catalytic subunit: PQ477_20460.
5. Orotate + 5-Phospho-alpha-D-ribose 1-diphosphate <=> Orotidine 5'-phosphate. Orotidine 5'-phosphate + Diphosphate <=> Orotate + 5-Phospho-alpha-D-ribose 1-diphosphate (R01870, EC 2.4.2.10). Catalysed by orotate phosphoribosyltransferase: pyrE (PQ477_20450).
6. Orotidine 5'-phosphate => UMP. Orotidine 5'-phosphate <=> UMP + CO2 (R00965, EC 4.1.1.23). Catalysed by orotidine-5'-phosphate decarboxylase: pyrF (PQ477_20455).

## Pyrimidine deoxyribonucleotide biosynthesis, UDP => dTTP (module M00938, partly present)
1. UDP => dUDP. Reaction R02018 (nrdE, nrdF), as in step 7 of module M00053.
2. dUDP <=> dUTP. Reaction R02331 (ndk), as in step 8 of module M00053.
3. dUTP => dUMP. Reaction R02100. No gene is listed for this step.
4. dUMP => dTMP. dUMP + 5,10-Methylenetetrahydrofolate <=> Dihydrofolate + dTMP (R02101, EC 2.1.1.45). Catalysed by thymidylate synthase: PQ477_02460, PQ477_10740.
5. dTMP => dTDP. ATP + dTMP <=> ADP + dTDP (R02094, EC 2.7.4.9). Catalysed by dTMP kinase: tmk (PQ477_07825).
6. dTDP <=> dTTP. ATP + dTDP <=> ADP + dTTP (R02093, EC 2.7.4.6). Catalysed by nucleoside-diphosphate kinase: ndk.

## Further reactions
* Uracil => UMP. UMP + Diphosphate <=> Uracil + 5-Phospho-alpha-D-ribose 1-diphosphate (R00966, EC 2.4.2.9). Catalysed by uracil phosphoribosyltransferase: upp (PQ477_06250); pyrimidine operon attenuation protein / uracil phosphoribosyltransferase: pyrR (PQ477_20495).
* UMP => Uridine. UMP + H2O <=> Uridine + Orthophosphate (R00963, EC 3.1.3.5). Catalysed by 5'-nucleotidase / UDP-sugar diphosphatase: PQ477_13315.
* Uridine => UMP. ATP + Uridine <=> ADP + UMP (R00964, EC 2.7.1.48). Catalysed by uridine kinase: udk (PQ477_15550).
* Uridine => UMP. UTP + Uridine <=> UDP + UMP (R00967). Catalysed by uridine kinase: udk.
* Uridine => UMP. GTP + Uridine <=> GDP + UMP (R00968, EC 2.7.1.48). Catalysed by uridine kinase: udk.
* Uridine => UMP. ITP + Uridine <=> IDP + UMP (R00970). Catalysed by uridine kinase: udk.
* Uridine <=> Uracil. Uridine + Orthophosphate <=> Uracil + alpha-D-Ribose 1-phosphate (R01876, EC 2.4.2.2). Catalysed by pyrimidine-nucleoside phosphorylase: PQ477_16945.
* Uridine => UMP. dGTP + Uridine <=> dGDP + UMP (R01880). Catalysed by uridine kinase: udk.
* Uridine => UMP. dTTP + Uridine <=> dTDP + UMP (R02097). Catalysed by uridine kinase: udk.
* Uridine => UMP. dCTP + Uridine <=> dCDP + UMP (R02327). Catalysed by uridine kinase: udk.
* Uridine => UMP. dUTP + Uridine <=> dUDP + UMP (R02332). Catalysed by uridine kinase: udk.
* dUMP => dUDP. ATP + dUMP <=> ADP + dUDP (R02098, EC 2.7.4.9). Catalysed by dTMP kinase: tmk.
* dUMP => Deoxyuridine. dUMP + H2O <=> Deoxyuridine + Orthophosphate (R02102, EC 3.1.3.5). Catalysed by 5'-nucleotidase / UDP-sugar diphosphatase: PQ477_13315.
* Deoxyuridine => dUMP. ATP + Deoxyuridine <=> ADP + dUMP (R02099, EC 2.7.1.21). Catalysed by thymidine kinase: PQ477_06325.
* Deoxyuridine <=> Uracil. Deoxyuridine + Orthophosphate <=> Uracil + 2-Deoxy-D-ribose 1-phosphate (R02484, EC 2.4.2.2). Catalysed by pyrimidine-nucleoside phosphorylase: PQ477_16945.
* dTMP => Thymidine. dTMP + H2O <=> Thymidine + Orthophosphate (R01569, EC 3.1.3.5). Catalysed by 5'-nucleotidase / UDP-sugar diphosphatase: PQ477_13315.
* Thymidine => dTMP. ATP + Thymidine <=> ADP + dTMP (R01567, EC 2.7.1.21). Catalysed by thymidine kinase: PQ477_06325.
* Thymidine <=> Thymine + 2-Deoxy-D-ribose 1-phosphate. Thymidine + Orthophosphate <=> Thymine + 2-Deoxy-D-ribose 1-phosphate (R01570, EC 2.4.2.2). Catalysed by pyrimidine-nucleoside phosphorylase: PQ477_16945.
* dTTP => dTMP. dTTP + H2O <=> dTMP + Diphosphate (R11323, EC 3.6.1.-). Catalysed by nucleoside triphosphate pyrophosphatase: PQ477_01080.
* UTP => UMP. UTP + H2O <=> UMP + Diphosphate (R00662, EC 3.6.1.-). Catalysed by nucleoside triphosphate pyrophosphatase: PQ477_01080.
* CTP => CMP. CTP + H2O <=> CMP + Diphosphate (R00515, EC 3.6.1.-). Catalysed by nucleoside triphosphate pyrophosphatase: PQ477_01080.
* Cytosine => Uracil. Cytosine + H2O <=> Uracil + Ammonia (R00974, EC 3.5.4.1). Catalysed by cytosine/creatinine deaminase: PQ477_11860, codA (PQ477_18105).
* Cytosine <=> Cytidine. Cytidine + Orthophosphate <=> Cytosine + alpha-D-Ribose 1-phosphate (R02296, EC 2.4.2.2). Catalysed by pyrimidine-nucleoside phosphorylase: PQ477_16945.
* Cytidine => CMP. ATP + Cytidine <=> ADP + CMP (R00513, EC 2.7.1.48). Catalysed by uridine kinase: udk.
* CMP => Cytidine. CMP + H2O <=> Cytidine + Orthophosphate (R00511, EC 3.1.3.5). Catalysed by 5'-nucleotidase / UDP-sugar diphosphatase: PQ477_13315.
* Cytidine => CMP. UTP + Cytidine <=> UDP + CMP (R00516). Catalysed by uridine kinase: udk.
* CMP <=> CDP. ATP + CMP <=> ADP + CDP (R00512, EC 2.7.4.25). Catalysed by CMP/dCMP kinase: cmk (PQ477_19120).
* dCMP => dUMP. dCMP + H2O <=> dUMP + Ammonia (R01663, EC 3.5.4.12). Catalysed by dCMP deaminase: PQ477_16100.
* dCMP => Deoxycytidine. dCMP + H2O <=> Deoxycytidine + Orthophosphate (R01664, EC 3.1.3.5). Catalysed by 5'-nucleotidase / UDP-sugar diphosphatase: PQ477_13315.
* Deoxycytidine => dCMP. ATP + Deoxycytidine <=> ADP + dCMP (R01666, EC 2.7.1.74). Catalysed by deoxyadenosine/deoxycytidine kinase: PQ477_02080.
* dCMP <=> dCDP. ATP + dCMP <=> ADP + dCDP (R01665, EC 2.7.4.25). Catalysed by CMP/dCMP kinase: cmk.
* 2'-Deoxy-5-hydroxymethylcytidine-5'-diphosphate => 2'-Deoxy-5-hydroxymethylcytidine-5'-triphosphate. 2'-Deoxy-5-hydroxymethylcytidine-5'-diphosphate + ATP <=> 2'-Deoxy-5-hydroxymethylcytidine-5'-triphosphate + ADP (R00139, EC 2.7.4.6). Catalysed by nucleoside-diphosphate kinase: ndk.
* Deoxycytidine => Deoxyuridine. Deoxycytidine + H2O <=> Deoxyuridine + Ammonia (R02485, EC 3.5.4.5). Catalysed by cytidine deaminase: PQ477_10210, PQ477_16255.
* Cytidine => CMP. GTP + Cytidine <=> GDP + CMP (R00517, EC 2.7.1.48). Catalysed by uridine kinase: udk.
* Cytidine => CMP. dATP + Cytidine <=> dADP + CMP (R01548). Catalysed by uridine kinase: udk.
* Cytidine => Uridine. Cytidine + H2O <=> Uridine + Ammonia (R01878, EC 3.5.4.5). Catalysed by cytidine deaminase: PQ477_10210, PQ477_16255.
* Cytidine => CMP. dGTP + Cytidine <=> dGDP + CMP (R02091). Catalysed by uridine kinase: udk.
* Cytidine => CMP. dCTP + Cytidine <=> dCDP + CMP (R02371). Catalysed by uridine kinase: udk.
* Cytidine => CMP. dUTP + Cytidine <=> dUDP + CMP (R02372). Catalysed by uridine kinase: udk.
* 5-Methylcytosine => Thymine. 5-Methylcytosine + H2O <=> Thymine + Ammonia (R01411, EC 3.5.4.1). Catalysed by cytosine/creatinine deaminase: PQ477_11860, codA.
* 2',3'-Cyclic UMP => 3'-UMP. 2',3'-Cyclic UMP + H2O <=> 3'-UMP (R03538, EC 3.1.4.16). Catalysed by 2',3'-cyclic-nucleotide 2'-phosphodiesterase: PQ477_19775.
* 2',3'-Cyclic CMP => 3'-CMP. 2',3'-Cyclic CMP + H2O <=> 3'-CMP (R03929, EC 3.1.4.16). Catalysed by 2',3'-cyclic-nucleotide 2'-phosphodiesterase: PQ477_19775.

## Modules complete in this genome
* Pyrimidine degradation, uracil => beta-alanine, thymine => 3-aminoisobutanoate (M00046)
* Pyrimidine ribonucleotide biosynthesis, UMP => UDP/UTP,CDP/CTP (M00052)
* Deoxyribonucleotide biosynthesis, ADP/GDP/CDP/UDP => dATP/dGTP/dCTP/dUTP (M00053)
